Organism: Utricularia gibba
Source: MapMan bin assignment (PLAZA 5.0)

Genes assigned to this bin (1):
- unitig_578.g15812

MapMan bin: Vesicle trafficking > post-Golgi trafficking > vesicle tethering > TRAPP-III-complex-specific components > component TRAPPC8/TRS85
Identifier: 22.3.4.7.1
Parent bin: Vesicle trafficking > post-Golgi trafficking > vesicle tethering > TRAPP-III-complex-specific components
